Biosynthesis of unsaturated fatty acids - Xanthomonas perforans
KEGG pathway xpe01040
Organism: Xanthomonas perforans (Prokaryotes > Bacteria > other Gammaproteobacteria > Xanthomonas)
Projected from a reference pathway through KEGG orthologs, so not all of it need apply to this organism.
Class: Metabolism > Lipid metabolism

Reactions
- Palmitoyl-CoA => Hexadecanoic acid. Palmitoyl-CoA + H2O <=> CoA + Hexadecanoic acid (R01274, EC 3.1.2.2, 3.1.2.20, 3.1.2.-). Catalysed by acyl-CoA thioesterase I: BJD13_12545; acyl-CoA thioesterase II: BJD13_10425.
- Stearoyl-CoA => Oleoyl-CoA. Stearoyl-CoA + 2 Ferrocytochrome b5 + Oxygen + 2 H+ <=> Oleoyl-CoA + 2 Ferricytochrome b5 + 2 H2O (R02222, EC 1.14.19.1). Catalysed by stearoyl-CoA desaturase (Delta-9 desaturase): BJD13_09685, BJD13_16170.
- Links Stearoyl-CoA and Oleoyl-CoA. Stearoyl-CoA + NADPH + H+ + Oxygen <=> Oleoyl-CoA + NADP+ + 2 H2O (R12048, EC 1.14.19.-). Catalysed by NADPH-dependent stearoyl-CoA 9-desaturase: BJD13_19270; stearoyl-CoA 9-desaturase NADPH oxidoreductase: BJD13_19265.
- Palmitoyl-CoA => Palmitoleoyl-CoA. Palmitoyl-CoA + 2 Ferrocytochrome b5 + Oxygen + 2 H+ <=> Palmitoleoyl-CoA + 2 Ferricytochrome b5 + 2 H2O (R12173, EC 1.14.19.1). Catalysed by stearoyl-CoA desaturase (Delta-9 desaturase): BJD13_09685, BJD13_16170.
